A KEGG organism pathway
Organism: Mergibacter septicus (Prokaryotes > Bacteria > other Gammaproteobacteria > Mergibacter)
Projected from a reference pathway through KEGG orthologs, so not all of it need apply to this organism.
Only part of this genome's gene assignments is listed here.

Reaction sequence 1 (genes listed for only part of it)
Step 1: Tetrahydrofolate <=> 5,10-Methylenetetrahydrofolate. 5,10-Methylenetetrahydrofolate + Glycine + H2O <=> Tetrahydrofolate + L-Serine (R00945, EC 2.1.2.1). Catalysed by glycine hydroxymethyltransferase: glyA (CEP49_02920).
Step 2: 5,10-Methylenetetrahydrofolate <=> 5,10-Methenyltetrahydrofolate. 5,10-Methylenetetrahydrofolate + NADP+ <=> 5,10-Methenyltetrahydrofolate + NADPH (R01220, EC 1.5.1.5). Catalysed by methylenetetrahydrofolate dehydrogenase (NADP+) / methenyltetrahydrofolate cyclohydrolase: CEP49_04525.
Step 3: 5,10-Methenyltetrahydrofolate <=> 10-Formyltetrahydrofolate. 5,10-Methenyltetrahydrofolate + H2O <=> 10-Formyltetrahydrofolate + H+ (R01655, EC 3.5.4.9). Catalysed by methylenetetrahydrofolate dehydrogenase (NADP+) / methenyltetrahydrofolate cyclohydrolase: CEP49_04525.
Step 4: 10-Formyltetrahydrofolate <=> Tetrahydrofolate. Reaction R00943.

Further reactions
L-Methionine => S-Adenosyl-L-methionine. Orthophosphate + Diphosphate + S-Adenosyl-L-methionine <=> ATP + L-Methionine + H2O (R00177, EC 2.5.1.6). Catalysed by S-adenosylmethionine synthetase: metK (CEP49_06570).
5,10-Methylenetetrahydrofolate <=> Dihydrofolate. dUMP + 5,10-Methylenetetrahydrofolate <=> Dihydrofolate + dTMP (R02101, EC 2.1.1.45). Catalysed by thymidylate synthase: CEP49_05545.
Dihydrofolate <=> Tetrahydrofolate. Tetrahydrofolate + NAD+ <=> Dihydrofolate + NADH + H+ (R00936, EC 1.5.1.3). Catalysed by dihydrofolate reductase: CEP49_04370; dihydromonapterin reductase / dihydrofolate reductase: CEP49_02080.
Dihydrofolate <=> Tetrahydrofolate. Tetrahydrofolate + NADP+ <=> Dihydrofolate + NADPH + H+ (R00939, EC 1.5.1.3). Catalysed by dihydrofolate reductase: CEP49_04370; dihydromonapterin reductase / dihydrofolate reductase: CEP49_02080.
5,10-Methylenetetrahydrofolate => 5-Methyltetrahydrofolate. 5-Methyltetrahydrofolate + NAD+ <=> 5,10-Methylenetetrahydrofolate + NADH + H+ (R07168, EC 1.5.1.54). Catalysed by methylenetetrahydrofolate reductase (NADH): metF (CEP49_02325).
Folinic acid => 5,10-Methenyltetrahydrofolate. ATP + Folinic acid + H+ <=> ADP + Orthophosphate + 5,10-Methenyltetrahydrofolate (R02301, EC 6.3.3.2). Catalysed by 5-formyltetrahydrofolate cyclo-ligase: CEP49_07930.
10-Formyltetrahydrofolate <=> Tetrahydrofolate. 10-Formyltetrahydrofolate + 1-(5'-Phosphoribosyl)-5-amino-4-imidazolecarboxamide <=> Tetrahydrofolate + 1-(5'-Phosphoribosyl)-5-formamido-4-imidazolecarboxamide (R04560, EC 2.1.2.3). Catalysed by phosphoribosylaminoimidazolecarboxamide formyltransferase / IMP cyclohydrolase: purH (CEP49_02925).
Folate => Tetrahydrofolate. Tetrahydrofolate + 2 NAD+ <=> Folate + 2 NADH + 2 H+ (R00937, EC 1.5.1.3). Catalysed by dihydrofolate reductase: CEP49_04370.
Folate => Tetrahydrofolate. Tetrahydrofolate + 2 NADP+ <=> Folate + 2 NADPH + 2 H+ (R00940, EC 1.5.1.3). Catalysed by dihydrofolate reductase: CEP49_04370.
Folate <=> Dihydrofolate. Dihydrofolate + NAD+ <=> Folate + NADH + H+ (R02235, EC 1.5.1.3). Catalysed by dihydrofolate reductase: CEP49_04370.
Folate <=> Dihydrofolate. Dihydrofolate + NADP+ <=> Folate + NADPH + H+ (R02236, EC 1.5.1.3). Catalysed by dihydrofolate reductase: CEP49_04370.

Other genes on the map
lpdA (CEP49_01485): dihydrolipoyl dehydrogenase [K00382; EC 1.8.1.4]

This pathway is One carbon pool by folate - Mergibacter septicus.
KEGG pathway msep00670
Class: Metabolism > Metabolism of cofactors and vitamins

Modules complete in this genome
Tetrahydrofolate biosynthesis, GTP => THF (M00126)
